One subsystem of AGORA2 Ruminococcus albus 8, a genome-scale metabolic model of Ruminococcus albus 8, version 2.01: 174 reactions and 45 genes (part 1 of 2).

1. 14-methyl-hexa-decanoyl-ACP[acyl-carrier-protein] transferase, EC 2.3.1.180
   14-methyl-hexa-decanoyl-ACP + Coenzyme A <=> acyl carrier protein + fa12coa,Anteiso-C17:0 CoA Anteisoheptadecanoyl-CoA  (cytosol)
   Genes: WP_002847809.1 or CUS_RS13065 or CUS_RS04585 or CUS_RS18730

2. 2-methylbutanoyl-CoA[acyl-carrier-protein] transferase, EC 2.3.1.180
   2-methylbutanoyl-CoA(4-) + acyl carrier protein <=> 2-methylbutanoyl-ACP,2-methylbutyryl-ACP + Coenzyme A  (cytosol)
   Genes: WP_002847809.1 or CUS_RS04585 or CUS_RS13065 or CUS_RS18730

3. 12-methyl-tetra-decanoyl-ACP[acyl-carrier-protein] transferase, EC 2.3.1.180
   12-methyl-tetra-decanoyl-ACP + Coenzyme A <=> acyl carrier protein + fa4coa,Anteiso-C15:0 CoA Anteisopentadecanoyl-CoA  (cytosol)
   Genes: CUS_RS18730 or CUS_RS13065 or CUS_RS04585 or WP_002847809.1

4. 2-methylpropionyl-CoA[acyl-carrier-protein] transferase, EC 2.3.1.180
   acyl carrier protein + isobutyryl-CoA(4-) <=> 2-methylpropionyl-ACP,isobutyryl-ACP + Coenzyme A  (cytosol)
   Genes: CUS_RS18730 or CUS_RS04585 or CUS_RS13065 or WP_002847809.1

5. 14-methyl-pentadecanoyl-ACP[acyl-carrier-protein] transferase, EC 2.3.1.180
   14-methyl-pentadecanoyl-ACP + Coenzyme A <=> acyl carrier protein + fa6coa,Iso-C16:0 CoA Isohexadecanoyl-CoA  (cytosol)
   Genes: WP_002847809.1 or CUS_RS04585 or CUS_RS13065 or CUS_RS18730

6. 15-methyl-hexa-decanoyl-ACP[acyl-carrier-protein] transferase, EC 2.3.1.180
   15-methyl-hexa-decanoyl-ACP + Coenzyme A <=> acyl carrier protein + fa11coa, Iso-C17:0 CoA Isoheptadecanoyl-CoA  (cytosol)
   Genes: CUS_RS13065 or CUS_RS04585 or WP_002847809.1 or CUS_RS18730

7. 13-methyl-tetra-decanoyl-ACP[acyl-carrier-protein] transferase, EC 2.3.1.180
   13-methyl-tetra-decanoyl-ACP + Coenzyme A <=> acyl carrier protein + fa3coa,Iso-C15:0 CoA Isopentadecanoyl-CoA  (cytosol)
   Genes: CUS_RS18730 or WP_002847809.1 or CUS_RS13065 or CUS_RS04585

8. 12-methyl-tridecanoyl-ACP[acyl-carrier-protein] transferase, EC 2.3.1.180
   12-methyl-tridecanoyl-ACP + Coenzyme A <=> acyl carrier protein + fa1coa,Iso-C14:0 CoA Isotetradecanoyl-CoA  (cytosol)
   Genes: WP_002847809.1 or CUS_RS13065 or CUS_RS04585 or CUS_RS18730

9. 3-methylbutanoyl-CoA[acyl-carrier-protein] transferase, EC 2.3.1.180
   acyl carrier protein + Isovaleryl-CoA <=> 3-methylbutanoyl-ACP,isovaleryl-ACP + Coenzyme A  (cytosol)
   Genes: CUS_RS18730 or CUS_RS04585 or CUS_RS13065 or WP_002847809.1

10. hexadecanoyl-ACP[acyl-carrier-protein] transferase, EC 2.3.1.180
   Coenzyme A + Palmitoyl-ACP (n-C16:0ACP) <=> acyl carrier protein + Palmitoyl-CoA (n-C16:0CoA)  (cytosol)
   Genes: CUS_RS18730 or CUS_RS04585 or CUS_RS13065 or WP_002847809.1

11. stearyl-ACP[acyl-carrier-protein] transferase, EC 2.3.1.180
   Coenzyme A + Octadecanoyl-ACP (n-C18:0ACP) <=> acyl carrier protein + Stearoyl-CoA (n-C18:0CoA)  (cytosol)
   Genes: CUS_RS18730 or CUS_RS13065 or CUS_RS04585 or WP_002847809.1

12. tetradecanoyl-ACP[acyl-carrier-protein] transferase, EC 2.3.1.180
   Coenzyme A + Myristoyl-ACP (n-C14:0ACP) <=> acyl carrier protein + Tetradecanoyl-CoA (n-C14:0CoA)  (cytosol)
   Genes: CUS_RS18730 or WP_002847809.1 or CUS_RS04585 or CUS_RS13065

13. myristoyl-1-acylglycerol-3-phosphate O-acyltransferase, EC 2.3.1.51
   1-tetradecanoyl-sn-glycerol 3-phosphate + Tetradecanoyl-CoA (n-C14:0CoA) => Coenzyme A + 1,2-ditetradecanoyl-sn-glycerol 3-phosphate  (cytosol)
   Genes: CUS_RS09695

14. CDP-diacylglycerol synthetase (n-C14:0), EC 2.7.7.41
   CTP + proton + 1,2-ditetradecanoyl-sn-glycerol 3-phosphate => CDP-1,2-ditetradecanoylglycerol + Diphosphate  (cytosol)
   Genes: CUS_RS17620 or WP_002853325.1

15. Phosphatidylglycerol synthase (n-C14:0), EC 2.7.8.5
   CDP-1,2-ditetradecanoylglycerol + Glycerol 3-phosphate => CMP + proton + Phosphatidylglycerophosphate (ditetradecanoyl, n-C14:0)  (cytosol)
   Genes: WP_037277959.1 or CUS_RS17400

16. Phosphatidylserine syntase (n-C14:0), EC 2.7.8.8
   CDP-1,2-ditetradecanoylglycerol + L-serine => CMP + proton + phosphatidylserine (ditetradecanoyl, n-C14:0)  (cytosol)
   Genes: CUS_RS11005

17. Phosphatidylserine decarboxylase (n-C14:0), EC 4.1.1.65
   proton + phosphatidylserine (ditetradecanoyl, n-C14:0) => Carbon dioxide + phosphatidylethanolamine (ditetradecanoyl, n-C14:0)  (cytosol)
   Genes: WP_002850464.1 or CUS_RS11000

18. stearoyl-1-acylglycerol-3-phosphate O-acyltransferase, EC 2.3.1.51
   1-octadecanoyl-sn-glycerol 3-phosphate + Stearoyl-CoA (n-C18:0CoA) => Coenzyme A + 1,2-dioctadecanoyl-sn-glycerol 3-phosphate  (cytosol)
   Genes: CUS_RS09695

19. CDP-diacylglycerol synthetase (n-C18:0), EC 2.7.7.41
   CTP + proton + 1,2-dioctadecanoyl-sn-glycerol 3-phosphate => CDP-1,2-dioctadecanoylglycerol + Diphosphate  (cytosol)
   Genes: WP_002853325.1 or CUS_RS17620

20. Phosphatidylglycerol synthase (n-C18:0), EC 2.7.8.5
   CDP-1,2-dioctadecanoylglycerol + Glycerol 3-phosphate => CMP + proton + Phosphatidylglycerophosphate (dioctadecanoyl, n-C18:0)  (cytosol)
   Genes: WP_037277959.1 or CUS_RS17400

21. phosphatidylglycerol phosphate phosphatase (n-C18:0), EC 3.1.3.27
   Water + Phosphatidylglycerophosphate (dioctadecanoyl, n-C18:0) => Phosphatidylglycerol (dioctadecanoyl, n-C18:0) + hydrogenphosphate  (cytosol)

22. stearoyl-cardiolipin synthase, EC 2.7.8.-
   2 Phosphatidylglycerol (dioctadecanoyl, n-C18:0) <=> cardiolipin (tetraoctadecanoyl, n-C18:0) + Glycerol  (cytosol)

23. anteisoheptadecanoyl-cardiolipin synthase, EC 2.7.8.-
   2 Phosphatidylglycerol (14-methyl-hexadecanoyl, anteiso-C17) <=> cardiolipin (14-methyl-hexadecanoyl, anteiso-C17) + Glycerol  (cytosol)

24. isoheptadecanoyl-cardiolipin synthase, EC 2.7.8.-
   2 Phosphatidylglycerol (15-methyl-hexadecanoyl, iso-C17) <=> cardiolipin (15-methyl-hexadecanoyl, iso-C17) + Glycerol  (cytosol)

25. Glycerol Kinase, EC 2.7.1.30
   ATP + Glycerol => ADP + Glycerol 3-phosphate + proton  (cytosol)
   Genes: CUS_RS18305 or WP_002853577.1

26. glycerol-3-phosphate acyltransferase (C12:0), EC 2.3.1.15
   Dodecanoyl-ACP (n-C12:0ACP) + Glycerol 3-phosphate => 1-acyl-sn-glycerol 3-phosphate(2-) + acyl carrier protein  (cytosol)
   Genes: CUS_RS17585 and CUS_RS01590

27. 1-tetradecanoyl-sn-glycerol 3-phosphate O-acyltransferase (n-C12:0), EC 2.3.1.51
   1-acyl-sn-glycerol 3-phosphate(2-) + Dodecanoyl-ACP (n-C12:0ACP) => acyl carrier protein + 1,2-didodecanoyl-sn-glycerol 3-phosphate  (cytosol)
   Genes: CUS_RS09695

28. CDP-diacylglycerol synthetase (n-C12:0), EC 2.7.7.41
   CTP + proton + 1,2-didodecanoyl-sn-glycerol 3-phosphate => CDP-1,2-didodecanoylglycerol + Diphosphate  (cytosol)
   Genes: WP_002853325.1 or CUS_RS17620

29. Phosphatidylglycerol synthase (n-C12:0), EC 2.7.8.5
   CDP-1,2-didodecanoylglycerol + Glycerol 3-phosphate => CMP + proton + Phosphatidylglycerophosphate (didodecanoyl, n-C12:0)  (cytosol)
   Genes: WP_037277959.1 or CUS_RS17400

30. Phosphatidylserine syntase (n-C12:0), EC 2.7.8.8
   CDP-1,2-didodecanoylglycerol + L-serine => CMP + proton + phosphatidylserine (didodecanoyl, n-C12:0)  (cytosol)
   Genes: CUS_RS11005

31. Phosphatidylserine decarboxylase (n-C12:0), EC 4.1.1.65
   proton + phosphatidylserine (didodecanoyl, n-C12:0) => Carbon dioxide + phosphatidylethanolamine (didodecanoyl, n-C12:0)  (cytosol)
   Genes: WP_002850464.1 or CUS_RS11000

32. Lysophospholipase L1 (2-acylglycerophosphotidate, n-C12:0), EC 3.1.1.5
   1-acyl-sn-glycerol 3-phosphate(2-) + Water => laurate + Glycerol 3-phosphate + proton  (cytosol)
   Genes: WP_002852937.1 or CUS_RS17060 or CUS_RS01710

33. glycerol-3-phosphate acyltransferase (C14:0), EC 2.3.1.15
   Glycerol 3-phosphate + Myristoyl-ACP (n-C14:0ACP) => 1-tetradecanoyl-sn-glycerol 3-phosphate + acyl carrier protein  (cytosol)
   Genes: CUS_RS01590 and CUS_RS17585

34. 1-tetradecanoyl-sn-glycerol 3-phosphate O-acyltransferase (n-C14:0), EC 2.3.1.51
   1-tetradecanoyl-sn-glycerol 3-phosphate + Myristoyl-ACP (n-C14:0ACP) => acyl carrier protein + 1,2-ditetradecanoyl-sn-glycerol 3-phosphate  (cytosol)
   Genes: CUS_RS09695

35. Lysophospholipase L1 (2-acylglycerophosphotidate, n-C14:0), EC 3.1.1.5
   1-tetradecanoyl-sn-glycerol 3-phosphate + Water => Glycerol 3-phosphate + proton + tetradecanoate (n-C14:0)  (cytosol)
   Genes: WP_002852937.1 or CUS_RS17060 or CUS_RS01710

36. glycerol-3-phosphate acyltransferase (C14:1), EC 2.3.1.15
   Glycerol 3-phosphate + cis-tetradec-7-enoyl-[acyl-carrier protein] (n-C14:1) => 1-tetradec-7-enoyl-sn-glycerol 3-phosphate + acyl carrier protein  (cytosol)
   Genes: CUS_RS01590 and CUS_RS17585

37. 1-tetradec-7-enoyl-sn-glycerol 3-phosphate O-acyltransferase (n-C14:1), EC 2.3.1.51
   1-tetradec-7-enoyl-sn-glycerol 3-phosphate + cis-tetradec-7-enoyl-[acyl-carrier protein] (n-C14:1) => acyl carrier protein + 1,2-ditetradec-7-enoyl-sn-glycerol 3-phosphate  (cytosol)
   Genes: CUS_RS09695

38. CDP-diacylglycerol synthetase (n-C14:1), EC 2.7.7.41
   CTP + proton + 1,2-ditetradec-7-enoyl-sn-glycerol 3-phosphate => CDP-1,2-ditetradec-7-enoylglycerol + Diphosphate  (cytosol)
   Genes: CUS_RS17620 or WP_002853325.1

39. Phosphatidylglycerol synthase (n-C14:1), EC 2.7.8.5
   CDP-1,2-ditetradec-7-enoylglycerol + Glycerol 3-phosphate => CMP + proton + Phosphatidylglycerophosphate (ditetradec-7-enoyl, n-C14:1)  (cytosol)
   Genes: CUS_RS17400 or WP_037277959.1

40. Phosphatidylserine syntase (n-C14:1), EC 2.7.8.8
   CDP-1,2-ditetradec-7-enoylglycerol + L-serine => CMP + proton + phosphatidylserine (ditetradec-7-enoyl, n-C14:1)  (cytosol)
   Genes: CUS_RS11005

41. Phosphatidylserine decarboxylase (n-C14:1), EC 4.1.1.65
   proton + phosphatidylserine (ditetradec-7-enoyl, n-C14:1) => Carbon dioxide + phosphatidylethanolamine (ditetradec-7-enoyl, n-C14:1)  (cytosol)
   Genes: CUS_RS11000 or WP_002850464.1

42. Lysophospholipase L1 (2-acylglycerophosphotidate, n-C14:1), EC 3.1.1.5
   1-tetradec-7-enoyl-sn-glycerol 3-phosphate + Water => Glycerol 3-phosphate + proton + tetradecenoate (n-C14:1)  (cytosol)
   Genes: CUS_RS17060 or WP_002852937.1 or CUS_RS01710

43. glycerol-3-phosphate acyltransferase (C16:0), EC 2.3.1.15
   Glycerol 3-phosphate + Palmitoyl-ACP (n-C16:0ACP) => 1-hexadecanoyl-sn-glycerol 3-phosphate + acyl carrier protein  (cytosol)
   Genes: CUS_RS01590 and CUS_RS17585

44. palmitoyl-1-acylglycerol-3-phosphate O-acyltransferase, EC 2.3.1.51
   1-hexadecanoyl-sn-glycerol 3-phosphate + Palmitoyl-CoA (n-C16:0CoA) => Coenzyme A + 1,2-dihexadecanoyl-sn-glycerol 3-phosphate  (cytosol)
   Genes: CUS_RS09695

45. CDP-diacylglycerol synthetase (n-C16:0), EC 2.7.7.41
   CTP + proton + 1,2-dihexadecanoyl-sn-glycerol 3-phosphate => CDP-1,2-dihexadecanoylglycerol + Diphosphate  (cytosol)
   Genes: WP_002853325.1 or CUS_RS17620

46. Phosphatidylglycerol synthase (n-C16:0), EC 2.7.8.5
   CDP-1,2-dihexadecanoylglycerol + Glycerol 3-phosphate => CMP + proton + Phosphatidylglycerophosphate (dihexadecanoyl, n-C16:0)  (cytosol)
   Genes: WP_037277959.1 or CUS_RS17400

47. Phosphatidylserine syntase (n-C16:0), EC 2.7.8.8
   CDP-1,2-dihexadecanoylglycerol + L-serine => CMP + proton + phosphatidylserine (dihexadecanoyl, n-C16:0)  (cytosol)
   Genes: CUS_RS11005

48. Phosphatidylserine decarboxylase (n-C16:0), EC 4.1.1.65
   proton + phosphatidylserine (dihexadecanoyl, n-C16:0) => Carbon dioxide + phosphatidylethanolamine (dihexadecanoyl, n-C16:0)  (cytosol)
   Genes: WP_002850464.1 or CUS_RS11000

49. 1-hexadecanoyl-sn-glycerol 3-phosphate O-acyltransferase (n-C16:0), EC 2.3.1.51
   1-hexadecanoyl-sn-glycerol 3-phosphate + Palmitoyl-ACP (n-C16:0ACP) => acyl carrier protein + 1,2-dihexadecanoyl-sn-glycerol 3-phosphate  (cytosol)
   Genes: CUS_RS09695

50. Lysophospholipase L1 (2-acylglycerophosphotidate, n-C16:0), EC 3.1.1.5
   1-hexadecanoyl-sn-glycerol 3-phosphate + Water => Glycerol 3-phosphate + proton + Hexadecanoate (n-C16:0)  (cytosol)
   Genes: WP_002852937.1 or CUS_RS17060 or CUS_RS01710

51. glycerol-3-phosphate acyltransferase (C16:1), EC 2.3.1.15
   Glycerol 3-phosphate + cis-hexadec-9-enoyl-[acyl-carrier protein] (n-C16:1) => 1-hexadec-9-enoyl-sn-glycerol 3-phosphate + acyl carrier protein  (cytosol)
   Genes: CUS_RS17585 and CUS_RS01590

52. 1-hexadec-7-enoyl-sn-glycerol 3-phosphate O-acyltransferase (n-C16:1), EC 2.3.1.51
   1-hexadec-9-enoyl-sn-glycerol 3-phosphate + cis-hexadec-9-enoyl-[acyl-carrier protein] (n-C16:1) => acyl carrier protein + 1,2-dihexadec-9-enoyl-sn-glycerol 3-phosphate  (cytosol)
   Genes: CUS_RS09695

53. CDP-diacylglycerol synthetase (n-C16:1), EC 2.7.7.41
   CTP + proton + 1,2-dihexadec-9-enoyl-sn-glycerol 3-phosphate => CDP-1,2-dihexadec-9-enoylglycerol + Diphosphate  (cytosol)
   Genes: CUS_RS17620 or WP_002853325.1

54. Phosphatidylglycerol synthase (n-C16:1), EC 2.7.8.5
   CDP-1,2-dihexadec-9-enoylglycerol + Glycerol 3-phosphate => CMP + proton + Phosphatidylglycerophosphate (dihexadec-9-enoyl, n-C16:1)  (cytosol)
   Genes: CUS_RS17400 or WP_037277959.1

55. Phosphatidylserine syntase (n-C16:1), EC 2.7.8.8
   CDP-1,2-dihexadec-9-enoylglycerol + L-serine => CMP + proton + phosphatidylserine (dihexadec-9-enoyl, n-C16:1)  (cytosol)
   Genes: CUS_RS11005

56. Phosphatidylserine decarboxylase (n-C16:1), EC 4.1.1.65
   proton + phosphatidylserine (dihexadec-9-enoyl, n-C16:1) => Carbon dioxide + phosphatidylethanolamine (dihexadec-9enoyl, n-C16:1)  (cytosol)
   Genes: WP_002850464.1 or CUS_RS11000

57. Lysophospholipase L1 (2-acylglycerophosphotidate, n-C16:1), EC 3.1.1.5
   1-hexadec-9-enoyl-sn-glycerol 3-phosphate + Water => Glycerol 3-phosphate + proton + Hexadecenoate (n-C16:1)  (cytosol)
   Genes: CUS_RS01710 or CUS_RS17060 or WP_002852937.1

58. glycerol-3-phosphate acyltransferase (C18:0), EC 2.3.1.15
   Glycerol 3-phosphate + Octadecanoyl-ACP (n-C18:0ACP) => 1-octadecanoyl-sn-glycerol 3-phosphate + acyl carrier protein  (cytosol)
   Genes: CUS_RS01590 and CUS_RS17585

59. 1-octadecanoyl-sn-glycerol 3-phosphate O-acyltransferase (n-C18:0), EC 2.3.1.51
   1-octadecanoyl-sn-glycerol 3-phosphate + Octadecanoyl-ACP (n-C18:0ACP) => acyl carrier protein + 1,2-dioctadecanoyl-sn-glycerol 3-phosphate  (cytosol)
   Genes: CUS_RS09695

60. Phosphatidate phosphatase (n-C18:0), EC 3.1.3.4
   Water + 1,2-dioctadecanoyl-sn-glycerol 3-phosphate => 1,2-Diacyl-sn-glycerol (dioctadecanoyl, n-C18:0) + hydrogenphosphate  (cytosol)

61. diacylglycerol kinase (n-C18:0), EC 2.7.1.107
   1,2-Diacyl-sn-glycerol (dioctadecanoyl, n-C18:0) + ATP => ADP + proton + 1,2-dioctadecanoyl-sn-glycerol 3-phosphate  (cytosol)
   Genes: WP_002853539.1 or CUS_RS18090 or WP_002847803.1

62. Lysophospholipase L1 (2-acylglycerophosphotidate, n-C18:0), EC 3.1.1.5
   1-octadecanoyl-sn-glycerol 3-phosphate + Water => Glycerol 3-phosphate + proton + octadecanoate (n-C18:0)  (cytosol)
   Genes: CUS_RS01710 or WP_002852937.1 or CUS_RS17060

63. glycerol-3-phosphate acyltransferase (C18:1), EC 2.3.1.15
   Glycerol 3-phosphate + cis-octadec-11-enoyl-[acyl-carrier protein] (n-C18:1) => 1-octadec-11-enoyl-sn-glycerol 3-phosphate + acyl carrier protein  (cytosol)
   Genes: CUS_RS01590 and CUS_RS17585

64. 1-octadec-7-enoyl-sn-glycerol 3-phosphate O-acyltransferase (n-C18:1), EC 2.3.1.51
   1-octadec-11-enoyl-sn-glycerol 3-phosphate + cis-octadec-11-enoyl-[acyl-carrier protein] (n-C18:1) => acyl carrier protein + 1,2-dioctadec-11-enoyl-sn-glycerol 3-phosphate  (cytosol)
   Genes: CUS_RS09695

65. CDP-diacylglycerol synthetase (n-C18:1), EC 2.7.7.41
   CTP + proton + 1,2-dioctadec-11-enoyl-sn-glycerol 3-phosphate => CDP-1,2-dioctadec-11-enoylglycerol + Diphosphate  (cytosol)
   Genes: WP_002853325.1 or CUS_RS17620

66. Phosphatidylglycerol synthase (n-C18:1), EC 2.7.8.5
   CDP-1,2-dioctadec-11-enoylglycerol + Glycerol 3-phosphate => CMP + proton + Phosphatidylglycerophosphate (dioctadec-11-enoyl, n-C18:1)  (cytosol)
   Genes: WP_037277959.1 or CUS_RS17400

67. Phosphatidylserine syntase (n-C18:1), EC 2.7.8.8
   CDP-1,2-dioctadec-11-enoylglycerol + L-serine => CMP + proton + phosphatidylserine (dioctadec-11-enoyl, n-C18:1)  (cytosol)
   Genes: CUS_RS11005

68. Phosphatidylserine decarboxylase (n-C18:1), EC 4.1.1.65
   proton + phosphatidylserine (dioctadec-11-enoyl, n-C18:1) => Carbon dioxide + phosphatidylethanolamine (dioctadec-11-enoyl, n-C18:1)  (cytosol)
   Genes: WP_002850464.1 or CUS_RS11000

69. Lysophospholipase L1 (2-acylglycerophosphotidate, n-C18:1), EC 3.1.1.5
   1-octadec-11-enoyl-sn-glycerol 3-phosphate + Water => Glycerol 3-phosphate + proton + octadecenoate (n-C18:1)  (cytosol)
   Genes: CUS_RS01710 or WP_002852937.1 or CUS_RS17060

70. anteisopentadecanoyl-glycerol-3-phosphate O-acyltransferase, EC 2.3.1.15
   fa4coa,Anteiso-C15:0 CoA Anteisopentadecanoyl-CoA + Glycerol 3-phosphate + proton => 1-anteisopentadecanoyl-sn-glycerol 3-phosphate (12-methyl-tetradecanoyl, anteiso-C15) + Coenzyme A  (cytosol)
   Genes: CUS_RS17585 and CUS_RS01590

71. anteisopentadecanoyl-1-acylglycerol-3-phosphate O-acyltransferase, EC 2.3.1.51
   1-anteisopentadecanoyl-sn-glycerol 3-phosphate (12-methyl-tetradecanoyl, anteiso-C15) + fa4coa,Anteiso-C15:0 CoA Anteisopentadecanoyl-CoA => Coenzyme A + proton + 1,2-dianteisopentadecanoyl-sn-glycerol 3-phosphate (12-methyl-tetradecanoyl, anteiso-C15)  (cytosol)
   Genes: CUS_RS09695

72. anteisopentadecanoyl-phosphatidate cytidylyltransferase, EC 2.7.7.41
   CTP + proton + 1,2-dianteisopentadecanoyl-sn-glycerol 3-phosphate (12-methyl-tetradecanoyl, anteiso-C15) => CDP-1,2-dianteisopentadecanoylglycerol (12-methyl-tetradecanoyl, anteiso-C15) + Diphosphate  (cytosol)
   Genes: CUS_RS17620 or WP_002853325.1

73. anteisopentadecanoyl-CDPdiacylglycerolsn-glycerol-3-phosphate 3-phosphatidyltransferase, EC 2.7.8.5
   CDP-1,2-dianteisopentadecanoylglycerol (12-methyl-tetradecanoyl, anteiso-C15) + Glycerol 3-phosphate => CMP + proton + Phosphatidylglycerophosphate (12-methyl-tetradecanoyl, anteiso-C15)  (cytosol)
   Genes: WP_037277959.1 or CUS_RS17400

74. anteisopentadecanoyl-CDPdiacylglycerol-serine O-phosphatidyltransferase, EC 2.7.8.8
   CDP-1,2-dianteisopentadecanoylglycerol (12-methyl-tetradecanoyl, anteiso-C15) + L-serine => CMP + proton + Phosphatidylserine (12-methyl-tetradecanoyl, anteiso-C15)  (cytosol)
   Genes: CUS_RS11005

75. anteisopentadecanoyl-phosphatidylserine decarboxylase, EC 4.1.1.65
   proton + Phosphatidylserine (12-methyl-tetradecanoyl, anteiso-C15) => Carbon dioxide + Phosphatidylethanolamine (12-methyl-tetradecanoyl, anteiso-C15)  (cytosol)
   Genes: WP_002850464.1 or CUS_RS11000

76. anteisoheptadecanoyl-glycerol-3-phosphate O-acyltransferase, EC 2.3.1.15
   fa12coa,Anteiso-C17:0 CoA Anteisoheptadecanoyl-CoA + Glycerol 3-phosphate => 1-anteisoheptadecanoyl-sn-glycerol 3-phosphate (14-methyl-hexadecanoyl, anteiso-C17) + Coenzyme A  (cytosol)
   Genes: CUS_RS01590 and CUS_RS17585

77. anteisoheptadecanoyl-1-acylglycerol-3-phosphate O-acyltransferase, EC 2.3.1.51
   1-anteisoheptadecanoyl-sn-glycerol 3-phosphate (14-methyl-hexadecanoyl, anteiso-C17) + fa12coa,Anteiso-C17:0 CoA Anteisoheptadecanoyl-CoA => Coenzyme A + 1,2-dianteisoheptadecanoyl-sn-glycerol 3-phosphate (14-methyl-hexadecanoyl, anteiso-C17)  (cytosol)
   Genes: CUS_RS09695

78. anteisoheptadecanoyl-phosphatidate cytidylyltransferase, EC 2.7.7.41
   CTP + proton + 1,2-dianteisoheptadecanoyl-sn-glycerol 3-phosphate (14-methyl-hexadecanoyl, anteiso-C17) => CDP-1,2-dianteisoheptadecanoylglycerol (14-methyl-hexadecanoyl, anteiso-C17) + Diphosphate  (cytosol)
   Genes: CUS_RS17620 or WP_002853325.1

79. anteisoheptadecanoyl-CDPdiacylglycerolsn-glycerol-3-phosphate 3-phosphatidyltransferase, EC 2.7.8.5
   CDP-1,2-dianteisoheptadecanoylglycerol (14-methyl-hexadecanoyl, anteiso-C17) + Glycerol 3-phosphate => CMP + proton + Phosphatidylglycerophosphate (14-methyl-hexadecanoyl, anteiso-C17)  (cytosol)
   Genes: CUS_RS17400 or WP_037277959.1

80. anteisoheptadecanoyl-Phosphatidylglycerophosphate phosphohydrolase, EC 3.1.3.27
   Water + Phosphatidylglycerophosphate (14-methyl-hexadecanoyl, anteiso-C17) => Phosphatidylglycerol (14-methyl-hexadecanoyl, anteiso-C17) + hydrogenphosphate  (cytosol)

81. anteisoheptadecanoyl-CDPdiacylglycerol-serine O-phosphatidyltransferase, EC 2.7.8.8
   CDP-1,2-dianteisoheptadecanoylglycerol (14-methyl-hexadecanoyl, anteiso-C17) + L-serine => CMP + proton + Phosphatidylserine (14-methyl-hexadecanoyl, anteiso-C17)  (cytosol)
   Genes: CUS_RS11005

82. anteisoheptadecanoyl-phosphatidylserine decarboxylase, EC 4.1.1.65
   proton + Phosphatidylserine (14-methyl-hexadecanoyl, anteiso-C17) => Carbon dioxide + Phosphatidylethanolamine (14-methyl-hexadecanoyl, anteiso-C17)  (cytosol)
   Genes: WP_002850464.1 or CUS_RS11000

83. anteisoheptadecanoyl-phosphatidic acid phosphatase, EC 3.1.3.4
   Water + 1,2-dianteisoheptadecanoyl-sn-glycerol 3-phosphate (14-methyl-hexadecanoyl, anteiso-C17) => 1,2-Dianteisoheptadecanoyl-sn-glycerol + hydrogenphosphate  (cytosol)

84. anteisoheptadecanoyl-UDP-glucosyltransferase (monoglucosyl)
   1,2-Dianteisoheptadecanoyl-sn-glycerol + UDPglucose <=> proton + Monoglucosyl-1,2 dianteisoheptadecanoylglycerol + UDP  (cytosol)

85. anteisoheptadecanoyl-UDP-glucosyltransferase (diglucosyl)
   Monoglucosyl-1,2 dianteisoheptadecanoylglycerol + UDPglucose <=> Diglucosyl-1,2 dianteisoheptadecanoylglycerol + proton + UDP  (cytosol)

86. anteisoheptadecanoyl-Diacylglycerol kinase, EC 2.7.1.107
   1,2-Dianteisoheptadecanoyl-sn-glycerol + ATP => ADP + proton + 1,2-dianteisoheptadecanoyl-sn-glycerol 3-phosphate (14-methyl-hexadecanoyl, anteiso-C17)  (cytosol)
   Genes: CUS_RS18090 or WP_002853539.1 or WP_002847803.1

87. isotetradecanoyl-glycerol-3-phosphate O-acyltransferase, EC 2.3.1.15
   Glycerol 3-phosphate + proton + fa1coa,Iso-C14:0 CoA Isotetradecanoyl-CoA => 1-isotetradecanoyl-sn-glycerol 3-phosphate (12-methyl-tridecanoyl, iso-C14) + Coenzyme A  (cytosol)
   Genes: CUS_RS17585 and CUS_RS01590

88. isotetradecanoyl-1-acylglycerol-3-phosphate O-acyltransferase, EC 2.3.1.51
   1-isotetradecanoyl-sn-glycerol 3-phosphate (12-methyl-tridecanoyl, iso-C14) + fa1coa,Iso-C14:0 CoA Isotetradecanoyl-CoA => Coenzyme A + proton + 1,2-diisotetradecanoyl-sn-glycerol 3-phosphate (12-methyl-tridecanoyl, iso-C14)  (cytosol)
   Genes: CUS_RS09695

89. isotetradecanoyl-phosphatidate cytidylyltransferase, EC 2.7.7.41
   CTP + proton + 1,2-diisotetradecanoyl-sn-glycerol 3-phosphate (12-methyl-tridecanoyl, iso-C14) => CDP-1,2-diisotetradecanoylglycerol (12-methyl-tridecanoyl, iso-C14) + Diphosphate  (cytosol)
   Genes: CUS_RS17620 or WP_002853325.1

Subsystem: Glycerophospholipid metabolism